A KEGG organism pathway
Organism: Camelus dromedarius (Arabian camel) (Eukaryotes > Animals > Mammals > Artiodactyla)
The steps and any description are KEGG's general ones. This genome's genes are matched to them by orthology.

Interactions and regulation (reference wiring, genes placed by orthology)
- Key: -> activation, -| inhibition, => induced expression, =| repressed expression, --- binding, -+- dissociation, ..> indirect effect, -/- lost interaction, ... state change.
- HTT -/- 105091557 [REST]/105102812 [REST]/116151515 [REST]
- the complex of 105091557 [REST]/105102812 [REST]/116151515 [REST] + RCOR1 + SIN3A + HDAC1/HDAC2 =| BDNF
- HTT -/- the complex of CLTA/CLTB/CLTC + AP2A1 group (AP2A1, AP2A2, AP2B1, AP2M1, AP2S1) + HIP1
- HTT -> MAPK10/MAPK8/MAPK9
- MAPK10/MAPK8/MAPK9 -| KIF5C group (KIF5C, KIF5B, KIF5A, KLC4, KLC3, KLC2, KLC1) (phosphorylation)
- HTT -/- HIP1
- the complex of HIP1 + IFT57 + CASP8 -> CASP3
- the complex of CREB1 group (CREB1, CREB3L4, CREB3L2, CREB3, CREB3L3, CREB3L1, CREB5) + HTT + TAF4B/TAF4 -/- PPARGC1A
- PPARGC1A -/- TFAM; NRF1; SOD1/105096659 [SOD1]; SOD2; GPX6 group (GPX6, GPX5, GPX2, GPX8, GPX1, GPX7, GPX3)
- HTT -| STX1A
- STX1A -| CACNA1B
- the complex of HTT + TP53 => BAX; BBC3
- L-Glutamate -> GRM5; GRIN1/GRIN2B; GRIA1 group (GRIA1, GRIA2, GRIA3, GRIA4)
- GRM5 -> 105087414 [GNAQ]
- 105087414 [GNAQ] -> PLCB2 group (PLCB2, PLCB1, PLCB4, PLCB3)
- PLCB2 group -> D-myo-Inositol 1,4,5-trisphosphate
- D-myo-Inositol 1,4,5-trisphosphate -> ITPR1
- DLG4 -> GRIN1/GRIN2B
- Calcium cation -> TGM2
- HTT -> ITPR1
- HTT -| SDHA group (SDHA, SDHB, SDHC, SDHD); CYTB group (CYTB, 105089357 [UQCRFS1], 105105005 [CYC1], 105087919 [QCR1], 105092293 [QCR2], 105092921 [QCR6], 105090575 [QCR7], 105090190 [QCR8], 105099458 [QCR9], 105106524 [QCR10])
- HTT -| KCNJ10 (indirect effect)
- the complex of ERN1 + TRAF2 -> MAP3K5
- MAP3K5 -> MAP2K7
- MAP2K7 -> MAPK10/MAPK8/MAPK9 (phosphorylation)
- HTT -> MAP3K10
- HTT -| the complex of PSMA6 group (PSMA6, PSMA2, PSMA4, PSMA8, PSMA7, PSMA5, PSMA1, PSMA3, PSMB6, PSMB7, PSMB3, PSMB2, PSMB5, PSMB1, PSMB4) + PSMC2 group (PSMC2, PSMC1, PSMC4, PSMC6, PSMC3, PSMC5, PSMD2, PSMD1, PSMD3, PSMD9, PSMD12, PSMD11, PSMD6, PSMD7, PSMD13, PSMD4, PSMD14, PSMD8, ADRM1)
- MAP3K10 -> MAP2K7 (phosphorylation)
- 105092650 [CYC]/105095080 [CYC]/105098528 [CYC] -> CASP9
- CASP9 -> CASP3
- APAF1 -> CASP9
- MTOR -| the complex of ULK1/ULK2 + ATG13 + RB1CC1 + ATG101 (phosphorylation)
- AMBRA1 -> BECN1/BECN2 (phosphorylation)
- HTT -| BECN1/BECN2
- ATG2B/ATG2A --- WIPI1/WIPI2
- RB1CC1 -> the complex of BECN1/BECN2 + PIK3R4 + NRBF2 + PIK3C3 + ATG14 (phosphorylation)
- the complex of BECN1/BECN2 + PIK3R4 + NRBF2 + PIK3C3 + ATG14 -> 1-Phosphatidyl-1D-myo-inositol 3-phosphate
- 1-Phosphatidyl-1D-myo-inositol 3-phosphate -> WIPI1/WIPI2

Genes
- SDHA (105102189): succinate dehydrogenase [ubiquinone] flavoprotein subunit, mitochondrial isoform X1 [K00234; EC 1.3.5.1]
- SDHB (105107079): succinate dehydrogenase [ubiquinone] iron-sulfur subunit, mitochondrial [K00235; EC 1.3.5.1]
- SDHC (105100098): succinate dehydrogenase cytochrome b560 subunit, mitochondrial isoform X1 [K00236]
- SDHD (105094129): succinate dehydrogenase [ubiquinone] cytochrome b small subunit, mitochondrial [K00237]
- 105089357: cytochrome b-c1 complex subunit Rieske, mitochondrial isoform X1 [K00411; EC 7.1.1.8]
- CYTB (5618965): cytochrome b [K00412]
- 105105005: ubiquinol-cytochrome c reductase cytochrome c1 subunit [K00413]
- 105087919: ubiquinol-cytochrome c reductase core subunit 1 [K00414]
- 105092293: ubiquinol-cytochrome c reductase core subunit 2 [K00415]
- 105092921: ubiquinol-cytochrome c reductase subunit 6 [K00416]
- 105090575: ubiquinol-cytochrome c reductase subunit 7 [K00417]
- 105090190: ubiquinol-cytochrome c reductase subunit 8 [K00418]
- 105099458: ubiquinol-cytochrome c reductase subunit 9 [K00419]
- 105106524: ubiquinol-cytochrome c reductase subunit 10 [K00420]
- GPX6 (105084546): glutathione peroxidase 6 isoform X2 [K00432; EC 1.11.1.9]
- GPX5 (105084547): epididymal secretory glutathione peroxidase isoform X1 [K00432; EC 1.11.1.9]
- GPX2 (105086185): glutathione peroxidase 2 [K00432; EC 1.11.1.9]
- GPX8 (105087146): probable glutathione peroxidase 8 isoform X1 [K00432; EC 1.11.1.9]
- GPX1 (105088187): glutathione peroxidase 1 [K00432; EC 1.11.1.9]
- GPX7 (105092970): glutathione peroxidase 7 [K00432; EC 1.11.1.9]
- GPX3 (105098466): glutathione peroxidase 3 [K00432; EC 1.11.1.9]
- PIK3C3 (105085253): phosphatidylinositol 3-kinase catalytic subunit type 3 [K00914; EC 2.7.1.137]
- APAF1 (105097442): apoptotic protease-activating factor 1 isoform X1 [K02084]
- ATP8 (5618960): ATP synthase F0 subunit 8 [K02125]
- ATP6 (5618964): ATP synthase F0 subunit 6 [K02126]
- CFAP77 (105085175): F-type H+-transporting ATPase subunit b [K02127]
- ATP5PB (105102044): ATP synthase F(0) complex subunit B1, mitochondrial [K02127]
- ATP5MC2 (105094601): ATP synthase F(0) complex subunit C2, mitochondrial [K02128]
- ATP5MC1 (105095776): ATP synthase F(0) complex subunit C1, mitochondrial [K02128]
- ATP5MC3 (105097572): ATP synthase F(0) complex subunit C3, mitochondrial [K02128]
- ATP5PF (105086808): ATP synthase-coupling factor 6, mitochondrial isoform X1 [K02131]
- ATP5F1A (105095183): ATP synthase subunit alpha, mitochondrial [K02132]
- ATP5F1B (105086351): ATP synthase subunit beta, mitochondrial [K02133; EC 7.1.2.2]
- ATP5F1D (105104113): ATP synthase subunit delta, mitochondrial [K02134]
- ATP5F1E (116147347): ATP synthase subunit epsilon, mitochondrial [K02135]
- ATP5F1C (105091350): ATP synthase subunit gamma, mitochondrial isoform X1 [K02136]
- ATP5PO (105089856): ATP synthase subunit O, mitochondrial [K02137]
- ATP5PD (105104626): ATP synthase subunit d, mitochondrial [K02138]
- BAX (105102890): apoptosis regulator BAX [K02159]
- CASP3 (105084433): caspase-3 [K02187; EC 3.4.22.56]
- COX1 (5618956): cytochrome c oxidase subunit I [K02256; EC 7.1.1.9]
- COX2 (5618959): cytochrome c oxidase subunit II [K02261]
- COX3 (5618954): cytochrome c oxidase subunit III [K02262]
- 105092495: cytochrome c oxidase subunit 4 [K02263]
- 105098909: cytochrome c oxidase subunit 4 [K02263]
- 105100820: cytochrome c oxidase subunit 4 [K02263]
- 105087250: cytochrome c oxidase subunit 5a [K02264]
- 105092680: cytochrome c oxidase subunit 5b [K02265]
- 105089718: cytochrome c oxidase subunit 6a [K02266]
- 105101997: cytochrome c oxidase subunit 6a [K02266]
- 105088048: cytochrome c oxidase subunit 6b [K02267]
- 105098744: cytochrome c oxidase subunit 6b [K02267]
- 105090541: cytochrome c oxidase subunit 6c [K02268]
- 105088079: cytochrome c oxidase subunit 7a [K02270]
- COX7A2L (105103545): cytochrome c oxidase subunit 7a [K02270]
- 105105462: cytochrome c oxidase subunit 7a [K02270]
- 105095562: cytochrome c oxidase subunit 7b [K02271]
- 105096479: cytochrome c oxidase subunit 7b [K02271]
- 116151966: cytochrome c oxidase subunit 7c [K02272]
- 116152083: cytochrome c oxidase subunit 8 [K02273]
- PSMA1 (105086687): proteasome subunit alpha type-1 [K02725; EC 3.4.25.1]
- PSMA2 (105092322): proteasome subunit alpha type-2 [K02726; EC 3.4.25.1]
- PSMA3 (105086238): proteasome subunit alpha type-3 [K02727; EC 3.4.25.1]
- PSMA4 (105087216): proteasome subunit alpha type-4 [K02728; EC 3.4.25.1]
- PSMA5 (105085640): proteasome subunit alpha type-5 isoform X1 [K02729; EC 3.4.25.1]
- PSMA6 (105094163): proteasome subunit alpha type-6 [K02730; EC 3.4.25.1]
- PSMA8 (105086586): proteasome subunit alpha-type 8 [K02731; EC 3.4.25.1]
- PSMA7 (105095668): proteasome subunit alpha type-7 isoform X1 [K02731; EC 3.4.25.1]
- PSMB1 (105093880): proteasome subunit beta type-1 [K02732; EC 3.4.25.1]
- PSMB2 (105086959): proteasome subunit beta type-2 [K02734; EC 3.4.25.1]
- PSMB3 (105106941): proteasome subunit beta type-3 [K02735; EC 3.4.25.1]
- PSMB4 (105103219): proteasome subunit beta type-4 [K02736; EC 3.4.25.1]
- PSMB5 (105096978): proteasome subunit beta type-5 [K02737; EC 3.4.25.1]
- PSMB6 (105101478): proteasome subunit beta type-6 isoform X1 [K02738; EC 3.4.25.1]
- PSMB7 (105092636): proteasome subunit beta type-7 isoform X1 [K02739; EC 3.4.25.1]
- POLR2A (105103024): DNA-directed RNA polymerase II subunit RPB1 [K03006; EC 2.7.7.6]
- POLR2L (105105448): DNA-directed RNA polymerases I, II, and III subunit RPABC5 [K03007]
- POLR2J (105089639): DNA-directed RNA polymerase II subunit RPB11-a [K03008]
- POLR2K (116148901): DNA-directed RNA polymerases I, II, and III subunit RPABC4 [K03009]
- POLR2B (105091802): DNA-directed RNA polymerase II subunit RPB2 [K03010; EC 2.7.7.6]
- POLR2C (105093814): DNA-directed RNA polymerase II subunit RPB3 [K03011]
- POLR2D (105084493): DNA-directed RNA polymerase II subunit RPB4 [K03012]
- POLR2E (105104119): DNA-directed RNA polymerases I, II, and III subunit RPABC1 isoform X1 [K03013]
- POLR2F (105091959): DNA-directed RNA polymerases I, II, and III subunit RPABC2 [K03014]
- POLR2G (105091505): DNA-directed RNA polymerase II subunit RPB7 isoform X1 [K03015]
- POLR2H (105085875): DNA-directed RNA polymerases I, II, and III subunit RPABC3 [K03016]
- POLR2I (105088075): DNA-directed RNA polymerase II subunit RPB9 isoform X1 [K03017]
- PSMD2 (105085877): 26S proteasome non-ATPase regulatory subunit 2 [K03028]
- PSMD4 (105103211): 26S proteasome non-ATPase regulatory subunit 4 isoform X1 [K03029]
- PSMD14 (105093692): 26S proteasome non-ATPase regulatory subunit 14 isoform X2 [K03030]
- PSMD8 (105096924): 26S proteasome non-ATPase regulatory subunit 8 [K03031]
- PSMD1 (105093755): 26S proteasome non-ATPase regulatory subunit 1 isoform X1 [K03032]
- PSMD3 (105099032): 26S proteasome non-ATPase regulatory subunit 3 [K03033]
- PSMD12 (105092316): 26S proteasome non-ATPase regulatory subunit 12 [K03035]
- PSMD11 (105088223): 26S proteasome non-ATPase regulatory subunit 11 [K03036]
- PSMD6 (105094369): 26S proteasome non-ATPase regulatory subunit 6 [K03037]
- PSMD7 (105088390): 26S proteasome non-ATPase regulatory subunit 7 [K03038]
- PSMD13 (105105733): 26S proteasome non-ATPase regulatory subunit 13 isoform X2 [K03039]
- PSMC2 (105093016): 26S proteasome regulatory subunit 7 [K03061]
- PSMC1 (105096017): 26S proteasome regulatory subunit 4 [K03062]
- PSMC4 (105093331): 26S proteasome regulatory subunit 6B [K03063]
- PSMC6 (105091425): 26S proteasome regulatory subunit 10B isoform X1 [K03064]
- PSMC3 (105106880): 26S proteasome regulatory subunit 6A isoform X1 [K03065]
- PSMC5 (105090405): 26S proteasome regulatory subunit 8 isoform X1 [K03066]
- TBPL2 (105091446): TATA box-binding protein-like protein 2 [K03120]
- TBP (105093873): TATA-box-binding protein [K03120]
- TBPL1 (105096361): TATA box-binding protein-like protein 1 isoform X2 [K03120]
- TAF4B (105086606): transcription initiation factor TFIID subunit 4B [K03129]
- TAF4 (105095693): transcription initiation factor TFIID subunit 4 [K03129]
- TRAF2 (105106196): TNF receptor-associated factor 2 isoform X1 [K03173; EC 2.3.2.27]
- ND1 (5618953): NADH dehydrogenase subunit 1 [K03878; EC 7.1.1.2]
- ND2 (5618961): NADH dehydrogenase subunit 2 [K03879; EC 7.1.1.2]
- ND3 (5618962): NADH dehydrogenase subunit 3 [K03880; EC 7.1.1.2]
- ND4 (5618958): NADH dehydrogenase subunit 4 [K03881; EC 7.1.1.2]
- ND4L (5618955): NADH dehydrogenase subunit 4L [K03882; EC 7.1.1.2]
- ND5 (5618957): NADH dehydrogenase subunit 5 [K03883; EC 7.1.1.2]
- ND6 (5618963): NADH dehydrogenase subunit 6 [K03884; EC 7.1.1.2]
- NDUFS1 (105099258): NADH-ubiquinone oxidoreductase 75 kDa subunit, mitochondrial [K03934; EC 7.1.1.2]
- NDUFS2 (105100106): NADH dehydrogenase [ubiquinone] iron-sulfur protein 2, mitochondrial [K03935; EC 7.1.1.2]
- NDUFS3 (105106884): NADH dehydrogenase [ubiquinone] iron-sulfur protein 3, mitochondrial [K03936; EC 7.1.1.2]
- NDUFS4 (105087155): NADH dehydrogenase [ubiquinone] iron-sulfur protein 4, mitochondrial isoform X1 [K03937]
- NDUFS5 (105090973): NADH dehydrogenase [ubiquinone] iron-sulfur protein 5 [K03938]
- NDUFS6 (105102170): NADH dehydrogenase [ubiquinone] iron-sulfur protein 6, mitochondrial [K03939]
- NDUFS7 (105104129): NADH dehydrogenase [ubiquinone] iron-sulfur protein 7, mitochondrial isoform X1 [K03940; EC 7.1.1.2]
- NDUFS8 (105104408): NADH dehydrogenase [ubiquinone] iron-sulfur protein 8, mitochondrial isoform X1 [K03941; EC 7.1.1.2]
- 116147839: LOW QUALITY PROTEIN: NADH dehydrogenase [ubiquinone] iron-sulfur protein 8, mitochondrial-like [K03941; EC 7.1.1.2]
- 116147841: LOW QUALITY PROTEIN: NADH dehydrogenase [ubiquinone] iron-sulfur protein 8, mitochondrial-like [K03941; EC 7.1.1.2]
- NDUFV1 (105104414): NADH dehydrogenase [ubiquinone] flavoprotein 1, mitochondrial [K03942; EC 7.1.1.2]
- NDUFV2 (105086491): NADH dehydrogenase [ubiquinone] flavoprotein 2, mitochondrial [K03943; EC 7.1.1.2]
- 105091110: NADH dehydrogenase (ubiquinone) flavoprotein 3 [K03944]
- NDUFV3 (105105846): NADH dehydrogenase [ubiquinone] flavoprotein 3, mitochondrial isoform X1 [K03944]
- NDUFA1 (116150922): NADH dehydrogenase [ubiquinone] 1 alpha subcomplex subunit 1 [K03945]
- NDUFA2 (105098104): NADH dehydrogenase [ubiquinone] 1 alpha subcomplex subunit 2 [K03946]
- NDUFA3 (105105514): NADH dehydrogenase [ubiquinone] 1 alpha subcomplex subunit 3 [K03947]
- COXFA4 (105088698): cytochrome c oxidase subunit NDUFA4 [K03948]
- COXFA4L2 (105098308): NADH dehydrogenase [ubiquinone] 1 alpha subcomplex subunit 4-like 2 [K03948]
- NDUFA5 (105085342): NADH dehydrogenase [ubiquinone] 1 alpha subcomplex subunit 5 [K03949]
- NDUFA6 (105091880): NADH dehydrogenase [ubiquinone] 1 alpha subcomplex subunit 6 [K03950]
- NDUFA7 (105087580): NADH dehydrogenase [ubiquinone] 1 alpha subcomplex subunit 7 [K03951]
- NDUFA8 (105104365): NADH dehydrogenase [ubiquinone] 1 alpha subcomplex subunit 8 isoform X2 [K03952]
- NDUFA9 (105091332): NADH dehydrogenase [ubiquinone] 1 alpha subcomplex subunit 9, mitochondrial [K03953]
- NDUFA10 (105105383): NADH dehydrogenase [ubiquinone] 1 alpha subcomplex subunit 10, mitochondrial [K03954]
- NDUFAB1 (105094828): acyl carrier protein, mitochondrial [K03955]
- NDUFA11 (105091762): NADH dehydrogenase [ubiquinone] 1 alpha subcomplex subunit 11 [K03956]
- NDUFB1 (105096144): NADH dehydrogenase [ubiquinone] 1 beta subcomplex subunit 1 [K03957]
- 105096996: NADH dehydrogenase (ubiquinone) 1 beta subcomplex subunit 1 [K03957]
- NDUFB2 (105091662): NADH dehydrogenase [ubiquinone] 1 beta subcomplex subunit 2, mitochondrial [K03958]
- NDUFB3 (105099177): NADH dehydrogenase [ubiquinone] 1 beta subcomplex subunit 3 [K03959]
- NDUFB4 (105090315): NADH dehydrogenase [ubiquinone] 1 beta subcomplex subunit 4 [K03960]
- NDUFB5 (105085920): NADH dehydrogenase [ubiquinone] 1 beta subcomplex subunit 5, mitochondrial [K03961]
- NDUFB6 (105085566): NADH dehydrogenase [ubiquinone] 1 beta subcomplex subunit 6 [K03962]
- NDUFB7 (105105974): NADH dehydrogenase [ubiquinone] 1 beta subcomplex subunit 7 [K03963]
- NDUFB8 (105084324): NADH dehydrogenase [ubiquinone] 1 beta subcomplex subunit 8, mitochondrial [K03964]
- NDUFB9 (105096438): NADH dehydrogenase [ubiquinone] 1 beta subcomplex subunit 9 [K03965]
- NDUFB10 (105099726): NADH dehydrogenase [ubiquinone] 1 beta subcomplex subunit 10 [K03966]
- NDUFC1 (105087084): NADH dehydrogenase [ubiquinone] 1 subunit C1, mitochondrial [K03967]
- NDUFC2 (105097534): NADH dehydrogenase [ubiquinone] 1 subunit C2 [K03968]
- BDNF (105106448): LOW QUALITY PROTEIN: brain-derived neurotrophic factor [K04355]
- CASP8 (105099181): caspase-8 [K04398; EC 3.4.22.61]
- CASP9 (105107056): LOW QUALITY PROTEIN: caspase-9 [K04399; EC 3.4.22.62]
- MAP3K10 (105093336): mitogen-activated protein kinase kinase kinase 10 [K04418; EC 2.7.11.25]
- MAP3K5 (105092037): mitogen-activated protein kinase kinase kinase 5 isoform X1 [K04426; EC 2.7.11.25]
- MAP2K7 (105087572): dual specificity mitogen-activated protein kinase kinase 7 isoform X1 [K04431; EC 2.7.12.2]
- MAPK10 (105091591): mitogen-activated protein kinase 10 isoform X4 [K04440; EC 2.7.11.24]
- MAPK8 (105094659): mitogen-activated protein kinase 8 isoform X1 [K04440; EC 2.7.11.24]
- MAPK9 (105100625): mitogen-activated protein kinase 9 isoform X1 [K04440; EC 2.7.11.24]
- TP53 (105103011): cellular tumor antigen p53 [K04451]
- EP300 (105091909): histone acetyltransferase p300 [K04498; EC 2.3.1.48]
- CREBBP (105099829): CREB-binding protein [K04498; EC 2.3.1.48]
- HTT (105103925): LOW QUALITY PROTEIN: huntingtin [K04533]
- HIP1 (105089659): huntingtin-interacting protein 1 isoform X1 [K04559]
- STX1A (105089672): syntaxin-1A isoform X1 [K04560]
- SOD2 (105101763): superoxide dismutase 2 [K04564; EC 1.15.1.1]
- SOD1 (105086775): superoxide dismutase [Cu-Zn] [K04565; EC 1.15.1.1]
- 105096659: LOW QUALITY PROTEIN: superoxide dismutase [Cu-Zn]-like [K04565; EC 1.15.1.1]
- GRM5 (105098361): LOW QUALITY PROTEIN: metabotropic glutamate receptor 5 [K04604]
- 105087414: guanine nucleotide-binding protein G(q) subunit alpha isoform X1 [K04634]
- IFT57 (105087702): intraflagellar transport protein 57 homolog [K04638]
- CLTA (105102272): clathrin light chain A isoform X1 [K04644]
- CLTB (105099571): clathrin light chain B isoform X1 [K04645]
- CLTC (105097824): clathrin heavy chain 1 isoform X1 [K04646]
- HAP1 (105094074): huntingtin-associated protein 1 isoform X1 [K04647]
- DCTN1 (105105900): dynactin subunit 1 isoform X1 [K04648]
- SP1 (105094564): transcription factor Sp1 [K04684]
- CACNA1B (105102103): LOW QUALITY PROTEIN: voltage-dependent N-type calcium channel subunit alpha-1B [K04849]
- ITPR1 (105093156): inositol 1,4,5-trisphosphate receptor type 1 isoform X2 [K04958]
- KCNJ10 (105100143): potassium inwardly-rectifying channel subfamily J member 10 [K05003]
- GRIA1 (105095156): glutamate receptor 1 isoform X1 [K05197]
- GRIA2 (105101175): glutamate receptor 2 isoform X3 [K05198]
- GRIA3 (105098887): glutamate receptor 3 isoform X1 [K05199]
- GRIA4 (105095418): glutamate receptor 4 isoform X1 [K05200]
- GRIN1 (105106183): glutamate receptor ionotropic, NMDA 1 isoform X1 [K05208]
- GRIN2B (105096536): glutamate receptor ionotropic, NMDA 2B [K05210]
- SLC1A2 (105106813): excitatory amino acid transporter 2 isoform X1 [K05613]
- SLC1A3 (105086992): excitatory amino acid transporter 1 isoform X1 [K05614]
- TGM2 (105085004): protein-glutamine gamma-glutamyltransferase 2 [K05625; EC 2.3.2.13]
- PLCB2 (105096910): LOW QUALITY PROTEIN: 1-phosphatidylinositol 4,5-bisphosphate phosphodiesterase beta-2 [K05858; EC 3.1.4.11]
- PLCB1 (105101292): 1-phosphatidylinositol 4,5-bisphosphate phosphodiesterase beta-1 isoform X1 [K05858; EC 3.1.4.11]
- PLCB4 (105101500): 1-phosphatidylinositol 4,5-bisphosphate phosphodiesterase beta-4 isoform X1 [K05858; EC 3.1.4.11]
- PLCB3 (105101545): 1-phosphatidylinositol 4,5-bisphosphate phosphodiesterase beta-3 isoform X4 [K05858; EC 3.1.4.11]
- VDAC1 (105090242): voltage-dependent anion-selective channel protein 1 [K05862]
- SLC25A4 (105084439): ADP/ATP translocase 1 [K05863]
- SLC25A31 (105087057): ADP/ATP translocase 4 [K05863]
- SLC25A5 (105093951): LOW QUALITY PROTEIN: ADP/ATP translocase 2 [K05863]
- SLC25A6 (105103090): ADP/ATP translocase 3 [K05863]
- CREB1 (105093562): cyclic AMP-responsive element-binding protein 1 isoform X2 [K05870]
- HDAC1 (105085792): histone deacetylase 1 [K06067; EC 3.5.1.98]
- HDAC2 (105099222): histone deacetylase 2 [K06067; EC 3.5.1.98]
- ADRM1 (105095674): proteasomal ubiquitin receptor ADRM1 isoform X1 [K06691]
- PSMD9 (105102519): 26S proteasome non-ATPase regulatory subunit 9 isoform X2 [K06693]
- PPARGC1A (105098360): peroxisome proliferator-activated receptor gamma coactivator 1-alpha isoform X2 [K07202]
- MTOR (105107024): serine/threonine-protein kinase mTOR isoform X1 [K07203; EC 2.7.11.1]
- 105089297: tubulin alpha-1A chain-like [K07374]
- TUBAL3 (105091377): tubulin alpha chain-like 3 [K07374]
- 105095224: tubulin alpha-3 chain [K07374]
- 105095227: tubulin alpha-3 chain-like isoform X1 [K07374]
- 105095310: tubulin alpha-1A chain-like [K07374]
- TUBA4A (105096109): tubulin alpha-4A chain [K07374]
- 105096135: tubulin alpha-1D chain isoform X1 [K07374]
- TUBA8 (105100732): tubulin alpha-8 chain isoform X1 [K07374]
- TUBA1C (105103777): LOW QUALITY PROTEIN: tubulin alpha-1C chain [K07374]
- 105103779: LOW QUALITY PROTEIN: tubulin alpha-1B chain [K07374]
- 116147140: tubulin alpha-1C chain-like [K07374]
- 116150045: tubulin alpha-3 chain [K07374]
- 116150047: tubulin alpha-3 chain-like [K07374]
- TUBB6 (105086496): LOW QUALITY PROTEIN: tubulin beta-6 chain [K07375]
- TUBB (105087494): tubulin beta chain isoform X2 [K07375]
- 105087583: LOW QUALITY PROTEIN: tubulin beta-2A chain [K07375]
- TUBB1 (105095658): tubulin beta-1 chain [K07375]
- 105098536: tubulin beta-2B chain [K07375]
- TUBB3 (105104356): tubulin beta-3 chain [K07375]
- TUBB4A (105104555): tubulin beta-4A chain [K07375]
- TUBB4B (105105106): LOW QUALITY PROTEIN: tubulin beta-4B chain [K07375]
- 105105754: tubulin beta-2A chain [K07375]
- 116151371: tubulin beta chain-like [K07375]
- 116151533: tubulin beta chain-like [K07375]
- ULK2 (105085092): serine/threonine-protein kinase ULK2 isoform X1 [K08269; EC 2.7.11.1]
- ATG13 (105106863): autophagy-related protein 13 isoform X3 [K08331]
- PIK3R4 (105088768): phosphoinositide 3-kinase regulatory subunit 4 [K08333; EC 2.7.11.1]
- BECN1 (105090478): beclin-1 isoform X1 [K08334]
- BECN2 (105099268): beclin-2 [K08334]
- PPARG (105093103): peroxisome proliferator-activated receptor gamma isoform X1 [K08530]
- 105092650: cytochrome c [K08738]
- 105095080: cytochrome c [K08738]
- 105098528: cytochrome c [K08738]
- UCP1 (105088374): mitochondrial brown fat uncoupling protein 1 [K08769]
- ERN1 (105092320): serine/threonine-protein kinase/endoribonuclease IRE1 isoform X1 [K08852; EC 2.7.11.1, 3.1.26.-]
- CREB5 (105095833): cyclic AMP-responsive element-binding protein 5 isoform X1 [K09047]
- CREB3L4 (105089327): cyclic AMP-responsive element-binding protein 3-like protein 4 isoform X1 [K09048]
- CREB3L2 (105091622): cyclic AMP-responsive element-binding protein 3-like protein 2 [K09048]
- CREB3 (105102288): cyclic AMP-responsive element-binding protein 3 [K09048]
- CREB3L3 (105105303): cyclic AMP-responsive element-binding protein 3-like protein 3 isoform X1 [K09048]
- CREB3L1 (105106926): cyclic AMP-responsive element-binding protein 3-like protein 1 [K09048]
- 105091557: RE1-silencing transcription factor [K09222]
- 105102812: RE1-silencing transcription factor-like isoform X2 [K09222]
- 116151515: RE1-silencing transcription factor-like [K09222]
- PPIF (105092427): peptidyl-prolyl cis-trans isomerase F, mitochondrial [K09565; EC 5.2.1.8]
- BBC3 (105104049): LOW QUALITY PROTEIN: bcl-2-binding component 3 [K10132]
- KIF5C (105084640): LOW QUALITY PROTEIN: kinesin heavy chain [K10396; EC 5.6.1.3]
- KIF5B (105086860): kinesin-1 heavy chain isoform X1 [K10396; EC 5.6.1.3]
- KIF5A (105100340): kinesin heavy chain isoform X3 [K10396; EC 5.6.1.3]
- KLC4 (105088615): kinesin light chain 4 isoform X1 [K10407]
- KLC3 (105095455): kinesin light chain 3 isoform X1 [K10407]
- KLC2 (105102569): kinesin light chain 2 isoform X1 [K10407]
- KLC1 (105105985): kinesin light chain 1 isoform X1 [K10407]
- DNAH8 (105086725): dynein heavy chain 8, axonemal isoform X1 [K10408]
- DNAH7 (105088795): dynein heavy chain 7, axonemal [K10408]
- DNAH12 (105089794): dynein heavy chain 12, axonemal [K10408]
- DNAH5 (105090647): dynein heavy chain 5, axonemal [K10408]
- DNAH3 (105091121): dynein heavy chain 3, axonemal [K10408]
- DNAH11 (105092900): dynein heavy chain 11, axonemal isoform X1 [K10408]
- DNAH1 (105093452): dynein heavy chain 1, axonemal isoform X1 [K10408]
- DNAH10 (105094335): dynein heavy chain 10, axonemal [K10408]
- DNAH9 (105095914): LOW QUALITY PROTEIN: dynein heavy chain 9, axonemal [K10408]
- DNAH6 (105097268): dynein heavy chain 6, axonemal [K10408]
- DNAH14 (105100268): dynein heavy chain 14, axonemal [K10408]
- DNAH2 (105103071): dynein heavy chain 2, axonemal [K10408]
- DNAH17 (105105809): LOW QUALITY PROTEIN: dynein heavy chain 17, axonemal [K10408]
- DNAI1 (105085591): dynein intermediate chain 1, axonemal [K10409]
- DNALI1 (105086932): axonemal dynein light intermediate polypeptide 1 [K10410]
- DNAL1 (105086123): dynein light chain 1, axonemal [K10411]
- DNAL4 (105091939): dynein light chain 4, axonemal isoform X2 [K10412]
- DCTN2 (105100341): dynactin subunit 2 isoform X5 [K10424]
- DCTN3 (105085596): dynactin subunit 3 [K10425]
- DCTN4 (105098474): dynactin subunit 4 [K10426]
- DCTN5 (105094830): dynactin subunit 5 [K10427]
- DCTN6 (105095796): dynactin subunit 6 [K10428]
- DNAI2 (105104948): dynein intermediate chain 2, axonemal isoform X1 [K11143]
- NDUFB11 (105101950): NADH dehydrogenase [ubiquinone] 1 beta subcomplex subunit 11, mitochondrial [K11351]
- NDUFA12 (105097420): NADH dehydrogenase [ubiquinone] 1 alpha subcomplex subunit 12 [K11352]
- NDUFA13 (105103723): NADH dehydrogenase [ubiquinone] 1 alpha subcomplex subunit 13 [K11353]
- SIN3A (105087240): paired amphipathic helix protein Sin3a [K11644]
- AP2A1 (105100190): AP-2 complex subunit alpha-1 isoform X1 [K11824]
- AP2A2 (105105451): AP-2 complex subunit alpha-2 isoform X1 [K11824]
- AP2B1 (105097873): AP-2 complex subunit beta isoform X1 [K11825]
- AP2M1 (105085888): AP-2 complex subunit mu isoform X1 [K11826]
- AP2S1 (105104033): AP-2 complex subunit sigma [K11827]
- DLG4 (105103049): disks large homolog 4 isoform X1 [K11828]
- RCOR1 (105103455): REST corepressor 1 [K11829]
- TFAM (105093841): transcription factor A, mitochondrial [K11830]
- NRF1 (105085379): nuclear respiratory factor 1 [K11831]
- VDAC2 (105092440): voltage-dependent anion-selective channel protein 2 [K15040]
- VDAC3 (105086434): voltage-dependent anion-selective channel protein 3 isoform X1 [K15041]
- ACTR1A (105084357): alpha-centractin [K16575]
- ACTR1B (105092669): beta-centractin isoform X1 [K16575]
- ACTR10 (105086239): actin-related protein 10 isoform X1 [K16576]
- RB1CC1 (105097068): LOW QUALITY PROTEIN: RB1-inducible coiled-coil protein 1 [K17589]
- ATG14 (105091474): beclin 1-associated autophagy-related key regulator isoform X1 [K17889]
- ATG2B (105095494): autophagy-related protein 2 homolog B [K17906]
- ATG2A (105102629): autophagy-related protein 2 homolog A isoform X1 [K17906]
- WIPI1 (105085704): WD repeat domain phosphoinositide-interacting protein 1 isoform X1 [K17908]
- WIPI2 (105104243): WD repeat domain phosphoinositide-interacting protein 2 isoform X1 [K17908]
- AMBRA1 (105106861): activating molecule in BECN1-regulated autophagy protein 1 isoform X1 [K17985]
- ATG101 (105100387): autophagy-related protein 101 isoform X1 [K19730]
- NRBF2 (105093862): nuclear receptor-binding factor 2 [K21246]
- ULK1 (105094622): serine/threonine-protein kinase ULK1 isoform X1 [K21357; EC 2.7.11.1]

The pathway described above: Huntington disease - Camelus dromedarius (Arabian camel)
KEGG pathway cdk05016
Class: Human Diseases > Neurodegenerative disease
